Organism: Marinobacter litoralis. Proteins placed by automatic annotation (unreviewed entries).

Sub-pathway: UMP from uracil
Step 1 of 1: uracil phosphoribosyltransferase (EC 2.4.2.9). Genes: upp (DOQ08_00540, A0A3M2RL03)
  UMP + diphosphate = 5-phospho-alpha-D-ribose 1-diphosphate + uracil [RHEA:13017]

Pathway: UMP biosynthesis via salvage pathway (pyrimidine metabolism) in Marinobacter litoralis.
